One subsystem of EMBL GEMs Streptomyces niveus SCSIO 3406, a genome-scale metabolic model of Streptomyces niveus SCSIO 3406: 3 reactions and 4 genes.
The model file names no subsystems; reactions are grouped by the subsystem or pathway that their identifiers have in BiGG, VMH, KEGG or MetaCyc, so a group may be only a fragment of its pathway.

reaction | equation | compartment | EC | gene rule | PMID
HPA permease | H+ [periplasm] + 3 Hydroxyphenylacetic acid [periplasm] → H+ [cytosol] + 3 Hydroxyphenylacetic acid [cytosol] | several | - | WP_078079375.1 | -
HPA monooxygenase | H+ + NADH + O2 + 3 Hydroxyphenylacetic acid → H2O + NAD+ + 3-4-Dihydroxyphenylacetate | cytosol | 1.14.14.9 | WP_078075000.1 and WP_078079072.1 | -
Phenylacetic acid transport via outer membrane porin | Phenylacetic acid [extracellular space] ⇌ Phenylacetic acid [periplasm] | several | - | WP_078077181.1 | -

Genes: WP_078079375.1, WP_078075000.1, WP_078079072.1, WP_078077181.1

Subsystem: Aromatic Acid Breakdown